Transcription-Coupled Nucleotide Excision Repair (TC-NER)

Organism: Mus musculus
Source: Reactome R-MMU-6781827; GO: transcription-coupled nucleotide-excision repair (GO:0006283)

Inferred computationally, by protein orthology, from the curated human pathway; names of forms and residue numbers follow that pathway's proteins.

References, PMID: 24954209, 11823795, 3466163, 19023283, 23906714

Part of: Nucleotide Excision Repair
Contains the pathways:
- Formation of TC-NER Pre-Incision Complex (followed by: Dual incision in TC-NER)
- Dual incision in TC-NER (followed by: Gap-filling DNA repair synthesis and ligation in TC-NER)
- Gap-filling DNA repair synthesis and ligation in TC-NER

Genes (sub-pathways included) (75): Aqr, Ccnh, Cdk7, Cops2, Cops3, Cops4, Cops5, Cops6, Cops7a, Cops7b, Cops8, Cul4a, Cul4b, Ddb1, Ercc1, Ercc2, Ercc3, Ercc4, Ercc5, Ercc6, Ercc8, Gps1, Gtf2h1, Gtf2h2, Gtf2h3, Gtf2h4, Gtf2h5, Isy1, Lig1, Lig3, Mnat1, Pcna, Pold1, Pold2, Pold3, Pold4, Pole, Pole2, Pole3, Pole4, Polk, Polr2a, Polr2b, Polr2c, Polr2d, Polr2e, Polr2f, Polr2g, Polr2h, Polr2i, Polr2j, Polr2k, Polr2l, Ppie, Prpf19, Rbx1, Rfc1, Rfc2, Rfc3, Rfc4, Rfc5, Rpa1, Rpa2, Rpa3, Rps27a, Tcea1, Uba52, Ubb, Ubc, Usp7, Uvssa, Xab2, Xpa, Xrcc1, Zfp830